Organism: Nitrincola nitratireducens. Proteins placed by automatic annotation (unreviewed entries).

Sub-pathway: sulfite from sulfate
Step 1 of 3: sulfate adenylyltransferase (EC 2.7.7.4). Genes: cysD (D791_01882, W9V2C7), cysN (D791_01881, W9VKN0)
  sulfate + ATP + H(+) = adenosine 5'-phosphosulfate + diphosphate [RHEA:18133]

Pathway: hydrogen sulfide biosynthesis (sulfur metabolism) in Nitrincola nitratireducens.
